# Retinol metabolism - Nestor notabilis (Kea)
KEGG pathway nnt00830
Organism: Nestor notabilis (Kea) (Eukaryotes > Animals > Birds > Psittaciformes)
The steps and any description are KEGG's general ones. This genome's genes are matched to them by orthology.
Class: Metabolism > Metabolism of cofactors and vitamins

Reactions
beta-Carotene => Retinal. beta-Carotene + Oxygen <=> 2 Retinal (R00032, EC 1.13.11.63). Catalysed by beta-carotene 15,15'-dioxygenase: BCO1 (104411150).
Retinal => Retinoate. Retinal + NAD+ + H2O <=> Retinoate + NADH + H+ (R02123, EC 1.2.1.36). Catalysed by retinal dehydrogenase: ALDH1A1 (104402951), ALDH1A2 (104405213), ALDH1A3 (104413303).
Retinoate => all-trans-Retinoyl-beta-glucuronide. Retinoate + UDP-glucuronate <=> all-trans-Retinoyl-beta-glucuronide + UDP (R02902, EC 2.4.1.17). Catalysed by glucuronosyltransferase: 104405476, UGT1A1 (104405477), 104408818, 104412468.
Retinoate => all-trans-18-Hydroxyretinoic acid. Retinoate + [Reduced NADPH---hemoprotein reductase] + Oxygen <=> all-trans-18-Hydroxyretinoic acid + [Oxidized NADPH---hemoprotein reductase] + H2O (R08390, EC 1.14.14.1, 1.14.14.-). Catalysed by cytochrome P450 family 2 subfamily C: 104399782, 104405230; cytochrome P450 family 3 subfamily A: 104409143, 104409144; cytochrome P450 family 26 subfamily A: 104401863; cytochrome P450 family 26 subfamily B: 104406368; cytochrome P450 family 26 subfamily C: 104401948.
Retinoate => all-trans-5,6-Epoxyretinoic acid. Retinoate + NADPH + H+ + Oxygen <=> all-trans-5,6-Epoxyretinoic acid + NADP+ + H2O (R08391, EC 1.14.14.1). Catalysed by cytochrome P450 family 3 subfamily A: 104409143, 104409144.
Retinoate => all-trans-4-Hydroxyretinoic acid. Retinoate + [Reduced NADPH---hemoprotein reductase] + Oxygen <=> all-trans-4-Hydroxyretinoic acid + [Oxidized NADPH---hemoprotein reductase] + H2O (R08392, EC 1.14.14.1, 1.14.14.-). Catalysed by cytochrome P450 family 2 subfamily C: 104399782, 104405230; cytochrome P450 family 2 subfamily W1: 104405622, 104405625; cytochrome P450 family 3 subfamily A: 104409143, 104409144; cytochrome P450 family 26 subfamily A: 104401863; cytochrome P450 family 26 subfamily B: 104406368; cytochrome P450 family 26 subfamily C: 104401948.
Retinal => Retinoate. Retinal + Oxygen + H2O <=> Retinoate + Hydrogen peroxide (R02125, EC 1.2.3.1). Catalysed by aldehyde oxidase: 104399881.
11-cis-Retinal <=> 11-cis-Retinol. 11-cis-Retinol + NAD+ <=> 11-cis-Retinal + NADH + H+ (R03048, EC 1.1.1.-). Catalysed by retinol dehydrogenase 10: RDH10 (104404456).
11-cis-Retinal <=> 11-cis-Retinol. 11-cis-Retinol + NADP+ <=> 11-cis-Retinal + NADPH + H+ (R08380, EC 1.1.1.-). Catalysed by retinol dehydrogenase 10: RDH10.
9-cis-Retinal => 9-cis-Retinoic acid. 9-cis-Retinal + Oxygen + H2O <=> 9-cis-Retinoic acid + Hydrogen peroxide (R08384, EC 1.2.3.1). Catalysed by aldehyde oxidase: 104399881.
9-cis-Retinal => 9-cis-Retinoic acid. 9-cis-Retinal + NAD+ + H2O <=> 9-cis-Retinoic acid + NADH + H+ (R08385, EC 1.2.1.36). Catalysed by retinal dehydrogenase: ALDH1A1, ALDH1A2, ALDH1A3.
9-cis-Retinol <=> 9-cis-Retinal. 9-cis-Retinol + NADP+ <=> 9-cis-Retinal + NADPH + H+ (R08383, EC 1.1.1.-). Catalysed by retinol dehydrogenase 12: 104411004.
Retinol <=> Retinal. Retinol + NAD+ <=> Retinal + NADH + H+ (R02124, EC 1.1.1.1, 1.1.1.105). Catalysed by alcohol dehydrogenase 1/7: 104400032; all-trans-retinol dehydrogenase (NAD+): SDR16C5 (104400952), 104411690.
Retinyl ester => Retinol. Retinyl palmitate + H2O <=> Retinol + Hexadecanoic acid (R02368, EC 3.1.1.-). Catalysed by patatin-like phospholipase domain-containing protein 4: PNPLA4 (104400252).
Retinol => all-trans-13,14-Dihydroretinol. all-trans-13,14-Dihydroretinol + Acceptor <=> Retinol + Reduced acceptor (R07163, EC 1.3.99.23). Catalysed by all-trans-retinol 13,14-reductase: RETSAT (104405644).
Retinol <=> Retinal. Retinol + NADP+ <=> Retinal + NADPH + H+ (R08379, EC 1.1.1.300, 1.1.1.-). Catalysed by short-chain dehydrogenase/reductase 3: DHRS3 (104403886); retinol dehydrogenase 8: RDH8 (104402547), 104404414, 104409659; retinol dehydrogenase 10: RDH10; retinol dehydrogenase 12: 104411004.
Retinyl ester => 11-cis-Retinol. Retinyl ester + H2O <=> 11-cis-Retinol + Fatty acid (R08388, EC 3.1.1.64). Catalysed by retinoid isomerohydrolase / lutein isomerase: RPE65 (104408732).
Retinol => all-trans-3,4-Didehydroretinol. Retinol + 2 Reduced adrenal ferredoxin + 2 H+ + Oxygen <=> all-trans-3,4-Didehydroretinol + 2 Oxidized adrenal ferredoxin + 2 H2O (R11952, EC 1.14.19.53). Catalysed by all-trans-retinol 3,4-desaturase: 104403096.
